Organism: Methanolinea sp., genome GCA_016699325.1 (Euryarchaeota); 1 of 12 orthologous groups of one pathway present.

- TadD, Flp/Tad pilus assembly pilotin TadD, contains TPR repeats (COG5010): IPI71_09270 (QQR70817.1, 617 aa)
Not found in this genome: CpaA (COG4960), CpaB (COG3745), CpaC (COG4964), CpaE (COG4963), CpaF (COG4962), Flp (COG3847), RcpB (COG6008), TadB (COG4965), TadC (COG2064), TadE (COG4961), TadF (COG6007)

Pathway or system: Flp/Tad pili.
